One subsystem of Path2Models BMID000000140574, a genome-scale metabolic model of Acidovorax sp. (strain JS42): 25 reactions and 39 genes.
The model assigns no subsystems; reactions are grouped by the KEGG pathway of their KEGG reaction, so a group may be only a fragment of its pathway. Arrows are two-way because the pipeline did not curate directions.

- D-fructofuranose 1,6-bisphosphate(4-) <-> D-glyceraldehyde 3-phosphate + glycerone phosphate in the intracellular. D-fructose-1,6-bisphosphate D-glyceraldehyde-3-phosphate-lyase (glycerone-phosphate-forming) (EC 4.1.2.13), encoded by Ajs_3955 or MetaCyc_GHWE_4018_MONOMER. KEGG R01068, R01070.
- pyruvate + D-glyceraldehyde 3-phosphate <-> 2-dehydro-3-deoxy-6-phosphonato-D-gluconate(3-) in the intracellular. 2-dehydro-3-deoxy-D-gluconate-6-phosphate D-glyceraldehyde-3-phosphate-lyase (EC 4.1.2.-, 4.1.2.14), encoded by Ajs_2048 or MetaCyc_GHWE_2073_MONOMER. KEGG R05605.
- H2O + 2-dehydro-3-deoxy-6-phosphonato-D-gluconate(3-) <-> 6-phosphonatooxy-D-gluconate in the intracellular. 6-Phospho-D-gluconate hydro-lyase(2-dehydro-3-deoxy-6-phospho-D-gluconate-forming) (EC 4.2.1.12), encoded by Ajs_2049 or MetaCyc_GHWE_2074_MONOMER. KEGG R02036.
- H(+) + 6-phosphonatooxy-D-gluconate + ADP <-> ATP + D-gluconate in the intracellular. ATP:D-Gluconate 6-phosphotransferase (EC 2.7.1.12), encoded by Ajs_2053 or MetaCyc_GHWE_2078_MONOMER. KEGG R01737.
- H2O + D-glucono-1,5-lactone <-> H(+) + D-gluconate in the intracellular. D-Glucono-1,5-lactone lactonohydrolase (EC 3.1.1.17), encoded by Ajs_1999 or MetaCyc_GHWE_165_MONOMER or MetaCyc_GHWE_2024_MONOMER. KEGG R01519.
- H(+) + 2-dehydro-D-gluconate + NADPH <-> D-gluconate + NADP(+) in the intracellular. D-gluconate:NADP+ 2-oxidoreductase (EC 1.1.1.215), encoded by Ajs_2490. KEGG R01739.
- H(+) + D-gluconate + FAD <-> H(+) + FADH2 + 2-dehydro-D-gluconate in the intracellular. D-Gluconate:(acceptor) 2-oxidoreductase (EC 1.1.99.3), encoded by Ajs_2490. KEGG R01741.
- H(+) + 6-O-phosphono-D-glucono-1,5-lactone + NADPH <-> NADP(+) + beta-D-glucose 6-phosphate(2-) in the intracellular. D-glucose-6-phosphate:NADP+ 1-oxidoreductase (EC 1.1.1.49), encoded by Ajs_0695 or MetaCyc_GHWE_697_MONOMER. KEGG R00835, R02736.
- alpha-D-glucose 6-phosphate(2-) <-> beta-D-glucose 6-phosphate(2-) in the intracellular. alpha-D-Glucose 6-phosphate ketol-isomerase (EC 5.1.3.15, 5.3.1.9), encoded by Ajs_0697. KEGG R02739.
- H2O + NADP(+) + D-glyceraldehyde 3-phosphate <-> 2 H(+) + 3-phospho-D-glycerate + NADPH in the intracellular. D-glyceraldehyde 3-phosphate:NADP+ oxidoreductase (EC 1.2.1.9), encoded by Ajs_3944. KEGG R01058.
- CO(2) + D-ribulose 5-phosphate(2-) + NADPH <-> 6-phosphonatooxy-D-gluconate + NADP(+) in the intracellular. 6-phospho-D-gluconate:NADP+ 2-oxidoreductase (decarboxylating) (EC 1.1.1.-, 1.1.1.44), encoded by MetaCyc_GHWE_2118_MONOMER. KEGG R01528.
- H2O + 6-O-phosphono-D-glucono-1,5-lactone <-> H(+) + 6-phosphonatooxy-D-gluconate in the intracellular. 6-Phospho-D-glucono-1,5-lactone lactonohydrolase (EC 3.1.1.31), encoded by MetaCyc_GHWE_697_MONOMER. KEGG R02035.
- sedoheptulose 7-phosphate(2-) + D-glyceraldehyde 3-phosphate <-> D-xylulose 5-phosphate(2-) + D-ribose 5-phosphate in the intracellular. Sedoheptulose-7-phosphate:D-glyceraldehyde-3-phosphate glycolaldehyde transferase (EC 2.2.1.1), encoded by Ajs_3959 or MetaCyc_GHWE_4022_MONOMER. KEGG R01641.
- H(+) + AMP + 5-phosphoribosyl diphosphate <-> ATP + D-ribose 5-phosphate in the intracellular. ATP:D-ribose-5-phosphate diphosphotransferase (EC 2.7.6.1), encoded by Ajs_0895 or Ajs_1506 or Ajs_2689 or MetaCyc_GHWE_899_MONOMER or MetaCyc_GHWE_1523_MONOMER or MetaCyc_GHWE_2726_MONOMER. KEGG R01049.
- D-ribulose 5-phosphate(2-) <-> D-ribose 5-phosphate in the intracellular. D-ribose-5-phosphate aldose-ketose-isomerase (EC 5.3.1.20, 5.3.1.6), encoded by Ajs_2131 or MetaCyc_GHWE_2156_MONOMER. KEGG R01056.
- D-xylulose 5-phosphate(2-) <-> D-ribulose 5-phosphate(2-) in the intracellular. D-Ribulose-5-phosphate 3-epimerase (EC 5.1.3.1), encoded by Ajs_0361 or MetaCyc_GHWE_362_MONOMER. KEGG R01529.
- D-xylulose 5-phosphate(2-) + D-erythrose 4-phosphate(2-) <-> D-glyceraldehyde 3-phosphate + beta-D-fructofuranose 6-phosphate(2-) in the intracellular. D-Fructose 6-phosphate:D-glyceraldehyde-3-phosphate glycolaldehyde transferase (EC 2.2.1.1), encoded by Ajs_3959 or MetaCyc_GHWE_4022_MONOMER. KEGG R01067, R01830.
- D-erythrose 4-phosphate(2-) + beta-D-fructofuranose 6-phosphate(2-) <-> sedoheptulose 7-phosphate(2-) + D-glyceraldehyde 3-phosphate in the intracellular. sedoheptulose-7-phosphate:D-glyceraldehyde-3-phosphate glyceronetransferase (EC 2.2.1.2), encoded by Ajs_0696 or MetaCyc_GHWE_698_MONOMER. KEGG R01827, R08575.
- H2O + acetyl phosphate(2-) + D-glyceraldehyde 3-phosphate <-> D-xylulose 5-phosphate(2-) + phosphate in the intracellular. D-Xylulose 5-phosphate D-glyceraldehyde-3-phosphate-lyase (adding phosphate; acetyl-phosphate-forming) (EC 4.1.2.22, 4.1.2.9), encoded by MetaCyc_GHWE_1514_MONOMER or MetaCyc_GHWE_2715_MONOMER. KEGG R01621.
- H(+) + D-fructofuranose 1,6-bisphosphate(4-) + ADP <-> ATP + beta-D-fructofuranose 6-phosphate(2-) in the intracellular. ATP:D-fructose-6-phosphate 1-phosphotransferase (EC 2.7.1.11), encoded by Ajs_3260 or Ajs_2760 or MetaCyc_GHWE_3303_MONOMER. KEGG R00756, R04779.
- H2O + D-fructofuranose 1,6-bisphosphate(4-) <-> beta-D-fructofuranose 6-phosphate(2-) + phosphate in the intracellular. D-Fructose-1,6-bisphosphate 1-phosphohydrolase (EC 3.1.3.11), encoded by Ajs_2760 or Ajs_3260 or MetaCyc_GHWE_2801_MONOMER. KEGG R00762, R04780.
- beta-D-fructofuranose 6-phosphate(2-) <-> alpha-D-glucose 6-phosphate(2-) in the intracellular. alpha-D-Glucose 6-phosphate ketol-isomerase (EC 5.3.1.9), encoded by Ajs_0697 or MetaCyc_GHWE_699_MONOMER. KEGG R02740.
- H(+) + AMP + D-fructofuranose 1,6-bisphosphate(4-) <-> ADP + beta-D-fructofuranose 6-phosphate(2-) in the intracellular. ADP:D-fructose-6-phosphate 1-phosphotransferase (EC 2.7.1.146), encoded by Ajs_2760 or Ajs_3260. KEGG R05805, R09084.
- H(+) + 2-phospho-D-glycerate + ADP <-> D-glycerate + ATP in the intracellular. ATP:(R)-glycerate 2-phosphotransferase (EC 2.7.1.165, 2.7.1.31), encoded by MetaCyc_GHWE_1130_MONOMER. KEGG R08572.
- H(+) + reduced ferredoxin + D-glycerate <-> oxidized ferredoxin + H2O + D-glyceraldehyde in the intracellular. glyceraldehyde ferredoxin oxidoreductase (EC 1.2.7.5), encoded by Ajs_3944. KEGG R08571.

Subsystem: Pentose phosphate pathway